# Viral life cycle - HIV-1 - Scophthalmus maximus (turbot)
KEGG pathway smau03250
Organism: Scophthalmus maximus (turbot) (Eukaryotes > Animals > Fishes > other Teleostei)
Derived from the reference map by orthology, which does not show that the pathway is active here.
Class: Genetic Information Processing > Information processing in viruses

## Interactions and regulation (reference wiring, genes placed by orthology)
hgs binds tsg101a.
ran binds xpo1b/xpo1a.
aff4 binds cdk9, ccnt1/ccnt2a/118309353 [CCNT] and mllt3/mllt1a.
cdk9 phosphorylates nelfa/nelfb/nelfcd and supt4h1/supt5h.

## Genes
furina (118301918): furin (paired basic amino acid cleaving enzyme) a [K01349; EC 3.4.21.75]
furinb (118315807): furin (paired basic amino acid cleaving enzyme) b isoform X4 [K01349; EC 3.4.21.75]
cdk9 (118300684): cyclin-dependent kinase 9 [K02211; EC 2.7.11.22, 2.7.11.23]
118300995: peptidyl-prolyl cis-trans isomerase isoform X1 [K03767; EC 5.2.1.8]
ppiaa (118314606): peptidyl-prolyl cis-trans isomerase A [K03767; EC 5.2.1.8]
118316462: peptidyl-prolyl cis-trans isomerase [K03767; EC 5.2.1.8]
ccr2 (118320033): C-C chemokine receptor type 5 [K04180]
118282861: C-X-C chemokine receptor type 4 [K04189]
118311777: C-X-C chemokine receptor type 4 [K04189]
ep300a (118287257): histone acetyltransferase p300 isoform X1 [K04498; EC 2.3.1.48]
crebbpb (118288286): CREB binding protein b isoform X1 [K04498; EC 2.3.1.48]
ep300b (118289066): histone acetyltransferase p300 [K04498; EC 2.3.1.48]
crebbpa (118312150): CREB-binding protein isoform X1 [K04498; EC 2.3.1.48]
kat2a (118289508): histone acetyltransferase KAT2A [K06062; EC 2.3.1.48]
kat2b (118292115): histone acetyltransferase KAT2B isoform X1 [K06062; EC 2.3.1.48]
cd4-1 (118315132): CD4-1 molecule [K06454]
ran (118319015): GTP-binding nuclear protein Ran [K07936]
pin1 (118311877): peptidyl-prolyl cis-trans isomerase NIMA-interacting 1 [K09578; EC 5.2.1.8]
map1b (118285224): microtubule-associated protein 1 [K10429]
118286358: microtubule-associated protein 1 [K10429]
map1aa (118302621): microtubule-associated protein 1 [K10429]
map1ab (118315007): microtubule-associated protein 1 [K10429]
map1sa (118318768): microtubule-associated protein 1 [K10429]
118300689: SWI/SNF-related matrix-associated actin-dependent regulator of chromatin subfamily B member 1 [K11648]
smarcb1a (118314469): SWI/SNF-related matrix-associated actin-dependent regulator of chromatin subfamily B member 1 [K11648]
ranbp2 (118320564): RANBP2-like and GRIP domain-containing protein 5/6 isoform X1 [K12172; EC 2.3.2.-]
hgs (118288731): hepatocyte growth factor-regulated tyrosine kinase substrate isoform X1 [K12182]
tsg101a (118315957): tumor susceptibility 101a [K12183]
chmp4ba (118308794): charged multivesicular body protein 4b [K12194]
118316834: charged multivesicular body protein 4b [K12194]
chmp6b (118287214): charged multivesicular body protein 6 [K12195]
118288539: charged multivesicular body protein 6 [K12195]
vps4b (118310898): vacuolar protein sorting-associated protein 4B isoform X1 [K12196]
vps4a (118314860): vacuolar protein sorting-associated protein 4A isoform X1 [K12196]
118317767: vacuolar protein sorting-associated protein 4B [K12196]
pdcd6ip (118292394): programmed cell death 6-interacting protein isoform X1 [K12200]
xpo1b (118283358): exportin-1 [K14290]
xpo1a (118313203): exportin-1 [K14290]
nup153 (118292205): nuclear pore complex protein Nup153 [K14296]
cpsf6 (118290858): cleavage and polyadenylation specificity factor subunit 6/7 [K14398]
118302355: cleavage and polyadenylation specificity factor subunit 6/7 [K14398]
118308817: interferon-induced GTP-binding protein Mx [K14754]
supt4h1 (118300550): transcription elongation factor SPT4 [K15171]
supt5h (118298880): transcription elongation factor SPT5 [K15172]
nelfa (118290139): negative elongation factor A [K15179]
nelfb (118314399): negative elongation factor B [K15180]
nelfcd (118310089): negative elongation factor C/D [K15181]
aff4 (118300532): AF4/FMR2 family member 4 [K15185]
mllt3 (118299203): YEATS domain-containing protein 1/3 [K15187]
mllt1a (118318183): YEATS domain-containing protein 1/3 [K15187]
118309353: cyclin T [K15188]
ccnt1 (118316895): cyclin T [K15188]
ccnt2a (118320419): cyclin T [K15188]
118291617: protein bicaudal D homolog 1-like isoform X1 [K18739]
118310143: protein bicaudal D homolog 2 [K18739]
bicd1a (118315853): protein bicaudal D homolog 1 isoform X1 [K18739]
118316650: protein bicaudal D homolog 2 isoform X1 [K18739]
zgc:162200 (118317366): protein bicaudal D homolog 2 isoform X1 [K18739]
samhd1a (118316892): deoxynucleoside triphosphate triphosphohydrolase SAMHD1 [K22544; EC 3.1.5.-]
118316893: deoxynucleoside triphosphate triphosphohydrolase SAMHD1-like [K22544; EC 3.1.5.-]
psip1a (118311844): PC4 and SFRS1-interacting protein [K25057]
serinc5 (118314312): serine incorporator 5 [K25655]
serinc3 (118309950): serine incorporator 1 isoform X1 [K25661]
fez1 (118301344): fasciculation and elongation protein zeta-1 isoform X2 [K25663]
mdfic (118285920): MyoD family inhibitor domain-containing protein [K27688]
